Organism: Sediminispirochaeta smaragdinae DSM 11293, genome GCF_000143985.1 (Spirochaetota); 8 of 16 orthologous groups of one pathway present.

- RpoA, DNA-directed RNA polymerase, alpha subunit/40 kD subunit (COG0202): SPIRS_RS04950 (WP_013253578.1, 351 aa)
- RpoB, DNA-directed RNA polymerase, beta subunit/140 kD subunit (COG0085): SPIRS_RS04805 (WP_013253547.1, 1166 aa)
- RpoC, DNA-directed RNA polymerase, beta' subunit/160 kD subunit (COG0086): SPIRS_RS04810 (WP_013253548.1, 1425 aa)
- RpoD, DNA-directed RNA polymerase, sigma subunit (sigma70/sigma32) (COG0568): SPIRS_RS00810 (WP_013252781.1, 322 aa), SPIRS_RS08670 (WP_013254306.1, 291 aa), SPIRS_RS09070 (WP_013254384.1, 281 aa), SPIRS_RS10505 (WP_013254664.1, 612 aa)
- RpoE, DNA-directed RNA polymerase specialized sigma subunit, sigma24 family (COG1595): SPIRS_RS00365 (WP_013252698.1, 284 aa), SPIRS_RS03890 (WP_013253369.1, 181 aa), SPIRS_RS10880 (WP_013254737.1, 175 aa), SPIRS_RS18700 (WP_245537624.1, 253 aa), SPIRS_RS20640 (WP_013256636.1, 257 aa)
- RpoN, DNA-directed RNA polymerase specialized sigma subunit, sigma54 homolog (COG1508): SPIRS_RS20390 (WP_013256586.1, 461 aa)
- RpoZ, DNA-directed RNA polymerase, subunit K/omega (COG1758): SPIRS_RS11490 (WP_013254857.1, 63 aa)
- FliA, DNA-directed RNA polymerase specialized sigma subunit (COG1191): SPIRS_RS08025 (WP_013254177.1, 262 aa)
Not found in this genome: RpoE (COG3343), RpoEps (COG5503), RpoF (COG1460), RPB5 (COG2012), RPB7 (COG1095), RPB9 (COG1594), RPB11 (COG1761), RPC10 (COG1996)

Pathway or system: RNA polymerase.
